A KEGG organism pathway
Organism: Anopheles coustani (Eukaryotes > Animals > Insects > Diptera)
Projected from a reference pathway through KEGG orthologs, so not all of it need apply to this organism.
Only part of this genome's gene assignments is listed here.

## Interactions and regulation (reference wiring, genes placed by orthology)
  131264064 [ANO4] changes state to Phosphatidylserine.
  131269145 [XKR4_6_7] changes state to Phosphatidylserine.
  ATP8A/131268921 [ATP11] binds CDC50.
  ATP8A/131268921 [ATP11] changes state to Phosphatidylserine.
  131260769 [CALR] binds LRP1.
  LRP1 binds ced-6.
  ced-6 activates Mtl/131265100 [RAC1]/131266625 [RAC1].
  Prostaglandin E2 activates 131262514 [PTGER4].
  131262514 [PTGER4] indirectly activates CrebB.
  drpr binds ced-6.
  hop phosphorylates rl.
  Dsor1 phosphorylates rl.
  rl indirectly induces expression of SERCA.
  SERCA indirectly inhibits CaMKII.
  CaMKII phosphorylates 131259067 [P38].
  131259067 [P38] phosphorylates MAPk-Ak2.
  Crk activates mbc by binding.
  mbc activates Mtl/131265100 [RAC1]/131266625 [RAC1].
  Ced-12 binds mbc.
  Rab5 binds Vps8 group (Vps8, Vps11, Vps16A, dor, car).
  Mkp3 inhibits rl.
  Vps11 group (Vps11, Vps16A, dor, car, Vps39, lt) binds Rab7.

## Genes
  RFeSP (131266436): ubiquinol-cytochrome c reductase iron-sulfur subunit [K00411; EC 7.1.1.8]
  131259247: lipase 3-like [K01052; EC 3.1.1.13]
  arg (131266128): arginase [K01476; EC 3.5.3.1]
  131269639: ornithine decarboxylase 1-like [K01581; EC 4.1.1.17]
  131269648: ornithine decarboxylase 1-like [K01581; EC 4.1.1.17]
  131262514: prostaglandin E receptor 4 [K04261]
  Dsor1 (131258522): mitogen-activated protein kinase kinase 1 [K04368; EC 2.7.12.2]
  rl (131266727): mitogen-activated protein kinase 1/3 [K04371; EC 2.7.11.24]
  Mtl (131261221): ras-related C3 botulinum toxin substrate 1 [K04392]
  131265100: ras-like GTP-binding protein RhoL [K04392]
  131266625: ras-related protein Rac1 isoform X1 [K04392]
  131269638: caspase-like [K04397; EC 3.4.22.60]
  Crk (131263311): C-crk adapter molecule crk [K04438]
  131259067: p38 MAP kinase [K04441; EC 2.7.11.24]
  MAPk-Ak2 (131261021): mitogen-activated protein kinase-activated protein kinase 2 [K04443; EC 2.7.11.1]
  hop (131262367): Janus kinase 2 [K04447; EC 2.7.10.2]
  Mkp3 (131259093): dual specificity protein phosphatase [K04459; EC 3.1.3.16, 3.1.3.48]
  CaMKII (131269813): calcium/calmodulin-dependent protein kinase (CaM kinase) II [K04515; EC 2.7.11.17]
  LRP1 (131260887): low-density lipoprotein receptor-related protein 1 (alpha-2-macroglobulin receptor) [K04550]
  131266394: sphingosine kinase [K04718; EC 2.7.1.91]
  SERCA (131263846): P-type Ca2+ transporter type 2A [K05853; EC 7.2.2.10]
  CrebB (131269280): cyclic AMP-responsive element-binding protein 1 [K05870]
  Tace (131259774): disintegrin and metalloproteinase domain-containing protein 17 [K06059; EC 3.4.24.86]
  131266747: lysophospholipase III [K06129; EC 3.1.1.5]
  kuz (131266116): disintegrin and metalloproteinase domain-containing protein 10 [K06704; EC 3.4.24.81]
  csw (131260906): tyrosine-protein phosphatase non-receptor type 11 [K07293; EC 3.1.3.48]
  Rab14 (131266403): Ras-related protein Rab-14 [K07881]
  Rab5 (131266885): Ras-related protein Rab-5B [K07888]
  Rab7 (131272173): Ras-related protein Rab-7A [K07897; EC 3.6.5.2]
  131260769: calreticulin [K08057]
  131259809: hypoxia-inducible factor 1 alpha [K08268]
  whd (131266816): carnitine O-palmitoyltransferase 1, liver isoform [K08765; EC 2.3.1.21]
  tgo (131265760): aryl hydrocarbon receptor nuclear translocator [K09097]
  exd (131265530): pre-B-cell leukemia transcription factor 1 [K09355]
  Ced-12 (131262081): engulfment and cell motility protein 1 [K12366]
  mbc (131259513): dedicator of cytokinesis protein 1 [K13708]
  ATP8A (131259028): phospholipid-transporting ATPase [K14802; EC 7.6.2.1]
  iPLA2-VIA (131265966): calcium-independent phospholipase A2 [K16343; EC 3.1.1.4]
  131264064: anoctamin-4 [K19499]
  Vps8 (131269724): vacuolar protein sorting-associated protein 8 [K20178]
  Vps11 (131272294): vacuolar protein sorting-associated protein 11 [K20179]
  Vps16A (131269470): vacuolar protein sorting-associated protein 16 [K20180]
  dor (131268658): vacuolar protein sorting-associated protein 18 [K20181]
  car (131272433): vacuolar protein sorting-associated protein 33A [K20182]
  Vps39 (131272111): Vam6/Vps39-like protein vacuolar protein sorting-associated protein 39 [K20183]
  lt (131266121): vacuolar protein sorting-associated protein 41 [K20184]
  ced-6 (131262066): PTB domain-containing engulfment adapter protein 1 [K23285]
  drpr (131267773): multiple epidermal growth factor-like domains protein 10/11 [K24068]
  131269145: XK-related protein 4/6/7 [K26811]
  131268921: phospholipid-transporting ATPase [K26934; EC 7.6.2.1]
  CDC50 (131269147): cell cycle control protein 50 [K26935]

This pathway is Efferocytosis - Anopheles coustani.
KEGG pathway acos04148
Class: Cellular Processes > Transport and catabolism
